A KEGG organism pathway
Organism: Lelliottia jeotgali (Prokaryotes > Bacteria > Enterobacteria > Lelliottia)
The steps and any description are KEGG's general ones. This genome's genes are matched to them by orthology.

Reactions:
- L-Tyrosine => L-Tyrosyl-tRNA(Tyr). ATP + L-Tyrosine + tRNA(Tyr) <=> AMP + Diphosphate + L-Tyrosyl-tRNA(Tyr) (R02918, EC 6.1.1.1). Catalysed by tyrosyl-tRNA synthetase: LJPFL01_1871.
- L-Alanine => L-Alanyl-tRNA. ATP + L-Alanine + tRNA(Ala) <=> AMP + Diphosphate + L-Alanyl-tRNA (R03038, EC 6.1.1.7). Catalysed by alanyl-tRNA synthetase: LJPFL01_3214.
- L-Arginine => L-Arginyl-tRNA(Arg). ATP + L-Arginine + tRNA(Arg) <=> AMP + Diphosphate + L-Arginyl-tRNA(Arg) (R03646, EC 6.1.1.19). Catalysed by arginyl-tRNA synthetase: LJPFL01_2508.
- L-Asparagine => L-Asparaginyl-tRNA(Asn). ATP + L-Asparagine + tRNA(Asn) <=> AMP + Diphosphate + L-Asparaginyl-tRNA(Asn) (R03648, EC 6.1.1.22). Catalysed by asparaginyl-tRNA synthetase: LJPFL01_1488.
- L-Cysteine => L-Cysteinyl-tRNA(Cys). ATP + L-Cysteine + tRNA(Cys) <=> AMP + Diphosphate + L-Cysteinyl-tRNA(Cys) (R03650, EC 6.1.1.16). Catalysed by cysteinyl-tRNA synthetase: LJPFL01_1068.
- L-Glutamine => Glutaminyl-tRNA. ATP + L-Glutamine + tRNA(Gln) <=> AMP + Diphosphate + Glutaminyl-tRNA (R03652, EC 6.1.1.18). Catalysed by glutaminyl-tRNA synthetase: LJPFL01_1249.
- Glycine => Glycyl-tRNA(Gly). ATP + Glycine + tRNA(Gly) <=> AMP + Diphosphate + Glycyl-tRNA(Gly) (R03654, EC 6.1.1.14). Catalysed by glycyl-tRNA synthetase alpha chain: LJPFL01_0166; glycyl-tRNA synthetase beta chain: LJPFL01_0167.
- L-Histidine => L-Histidyl-tRNA(His). ATP + L-Histidine + tRNA(His) <=> AMP + Diphosphate + L-Histidyl-tRNA(His) (R03655, EC 6.1.1.21). Catalysed by histidyl-tRNA synthetase: LJPFL01_3054.
- L-Isoleucine => L-Isoleucyl-tRNA(Ile). ATP + L-Isoleucine + tRNA(Ile) <=> AMP + Diphosphate + L-Isoleucyl-tRNA(Ile) (R03656, EC 6.1.1.5). Catalysed by isoleucyl-tRNA synthetase: LJPFL01_0662.
- L-Leucine => L-Leucyl-tRNA. ATP + L-Leucine + tRNA(Leu) <=> AMP + Diphosphate + L-Leucyl-tRNA (R03657, EC 6.1.1.4). Catalysed by leucyl-tRNA synthetase: LJPFL01_1227.
- L-Lysine => L-Lysyl-tRNA. ATP + L-Lysine + tRNA(Lys) <=> AMP + Diphosphate + L-Lysyl-tRNA (R03658, EC 6.1.1.6). Catalysed by lysyl-tRNA synthetase, class II: LJPFL01_3383.
- L-Methionine => L-Methionyl-tRNA. ATP + L-Methionine + tRNA(Met) <=> AMP + Diphosphate + L-Methionyl-tRNA (R03659, EC 6.1.1.10). Catalysed by methionyl-tRNA synthetase: LJPFL01_2784.
- L-Methionyl-tRNA + 10-Formyltetrahydrofolate <=> Tetrahydrofolate + N-Formylmethionyl-tRNA (R03940, EC 2.1.2.9). Catalysed by methionyl-tRNA formyltransferase: LJPFL01_3824.
- L-Phenylalanine => L-Phenylalanyl-tRNA(Phe). ATP + L-Phenylalanine + tRNA(Phe) <=> AMP + Diphosphate + L-Phenylalanyl-tRNA(Phe) (R03660, EC 6.1.1.20). Catalysed by phenylalanyl-tRNA synthetase alpha chain: LJPFL01_1758; phenylalanyl-tRNA synthetase beta chain: LJPFL01_1759.
- L-Proline => L-Prolyl-tRNA(Pro). ATP + L-Proline + tRNA(Pro) <=> AMP + Diphosphate + L-Prolyl-tRNA(Pro) (R03661, EC 6.1.1.15). Catalysed by prolyl-tRNA synthetase: LJPFL01_0821.
- L-Serine => L-Seryl-tRNA(Ser). ATP + L-Serine + tRNA(Ser) <=> AMP + Diphosphate + L-Seryl-tRNA(Ser) (R03662, EC 6.1.1.11). Catalysed by seryl-tRNA synthetase: LJPFL01_1456.
- L-Threonine => L-Threonyl-tRNA(Thr). ATP + L-Threonine + tRNA(Thr) <=> AMP + Diphosphate + L-Threonyl-tRNA(Thr) (R03663, EC 6.1.1.3). Catalysed by threonyl-tRNA synthetase: LJPFL01_1754.
- L-Tryptophan => L-Tryptophanyl-tRNA(Trp). ATP + L-Tryptophan + tRNA(Trp) <=> AMP + Diphosphate + L-Tryptophanyl-tRNA(Trp) (R03664, EC 6.1.1.2). Catalysed by tryptophanyl-tRNA synthetase: LJPFL01_0549, LJPFL01_3902.
- L-Valine => L-Valyl-tRNA(Val). ATP + L-Valine + tRNA(Val) <=> AMP + Diphosphate + L-Valyl-tRNA(Val) (R03665, EC 6.1.1.9). Catalysed by valyl-tRNA synthetase: LJPFL01_3754.
- L-Aspartate => L-Aspartyl-tRNA(Asp). tRNA(Asp) + L-Aspartate + ATP <=> L-Aspartyl-tRNA(Asp) + Diphosphate + AMP (R05577, EC 6.1.1.12). Catalysed by aspartyl-tRNA synthetase: LJPFL01_2500.
- L-Glutamate => L-Glutamyl-tRNA(Glu). tRNA(Glu) + L-Glutamate + ATP <=> L-Glutamyl-tRNA(Glu) + Diphosphate + AMP (R05578, EC 6.1.1.17). Catalysed by glutamyl-tRNA synthetase: LJPFL01_2976.
- L-Serine => L-Seryl-tRNA(Sec). ATP + L-Serine + tRNA(Sec) <=> AMP + Diphosphate + L-Seryl-tRNA(Sec) (R08218, EC 6.1.1.11). Catalysed by seryl-tRNA synthetase: LJPFL01_1456.
- L-Seryl-tRNA(Sec) => L-Selenocysteinyl-tRNA(Sec). L-Seryl-tRNA(Sec) + Selenophosphoric acid <=> L-Selenocysteinyl-tRNA(Sec) + Orthophosphate (R08219, EC 2.9.1.1). Catalysed by L-seryl-tRNA(Ser) seleniumtransferase: LJPFL01_0134, LJPFL01_0480.

Other genes on the map:
- LJPFL01_t017: tRNA-Ala [K14218]
- LJPFL01_t051: tRNA-Ala [K14218]
- LJPFL01_t052: tRNA-Ala [K14218]
- LJPFL01_t073: tRNA-Ala [K14218]
- LJPFL01_t081: tRNA-Ala [K14218]
- LJPFL01_t021: tRNA-Arg [K14219]
- LJPFL01_t050: tRNA-Arg [K14219]
- LJPFL01_t058: tRNA-Arg [K14219]
- LJPFL01_t059: tRNA-Arg [K14219]
- LJPFL01_t060: tRNA-Arg [K14219]
- LJPFL01_t061: tRNA-Arg [K14219]
- LJPFL01_t078: tRNA-Arg [K14219]
- LJPFL01_t045: tRNA-Asn [K14220]
- LJPFL01_t046: tRNA-Asn [K14220]
- LJPFL01_t047: tRNA-Asn [K14220]
- LJPFL01_t048: tRNA-Asn [K14220]
- LJPFL01_t018: tRNA-Asp [K14221]
- LJPFL01_t019: tRNA-Asp [K14221]
- LJPFL01_t080: tRNA-Asp [K14221]
- LJPFL01_t042: tRNA-Cys [K14222]
- LJPFL01_t022: tRNA-Gln [K14223]
- LJPFL01_t023: tRNA-Gln [K14223]
- LJPFL01_t025: tRNA-Gln [K14223]
- LJPFL01_t026: tRNA-Gln [K14223]
- LJPFL01_t007: tRNA-Glu [K14224]
- LJPFL01_t057: tRNA-Glu [K14224]
- LJPFL01_t072: tRNA-Glu [K14224]
- LJPFL01_t083: tRNA-Glu [K14224]
- LJPFL01_t005: tRNA-Gly [K14225]
- LJPFL01_t009: tRNA-Gly [K14225]
- LJPFL01_t010: tRNA-Gly [K14225]
- LJPFL01_t011: tRNA-Gly [K14225]
- LJPFL01_t043: tRNA-Gly [K14225]
- LJPFL01_t066: tRNA-Gly [K14225]
- LJPFL01_t077: tRNA-His [K14226]
- LJPFL01_t016: tRNA-Ile [K14227]
- LJPFL01_t074: tRNA-Ile [K14227]
- LJPFL01_t082: tRNA-Ile [K14227]
- LJPFL01_t012: tRNA-Leu [K14228]
- LJPFL01_t013: tRNA-Leu [K14228]
- LJPFL01_t014: tRNA-Leu [K14228]
- LJPFL01_t015: tRNA-Leu [K14228]
- LJPFL01_t027: tRNA-Leu [K14228]
- LJPFL01_t041: tRNA-Leu [K14228]
- LJPFL01_t070: tRNA-Leu [K14228]
- LJPFL01_t076: tRNA-Leu [K14228]
- LJPFL01_t029: tRNA-Lys [K14229]
- LJPFL01_t031: tRNA-Lys [K14229]
- LJPFL01_t032: tRNA-Lys [K14229]
- LJPFL01_t033: tRNA-Lys [K14229]
- LJPFL01_t056: tRNA-Lys [K14229]
- LJPFL01_t024: tRNA-Met [K14230]
- LJPFL01_t028: tRNA-Met [K14230]
- LJPFL01_t063: tRNA-Met [K14230]
- LJPFL01_t064: tRNA-Met [K14230]
- LJPFL01_t065: tRNA-Met [K14230]
- LJPFL01_t068: tRNA-Met [K14230]
- LJPFL01_t069: tRNA-Met [K14230]
- LJPFL01_t008: tRNA-Phe [K14231]
- LJPFL01_t067: tRNA-Phe [K14231]
- LJPFL01_t002: tRNA-Pro [K14232]
- LJPFL01_t049: tRNA-Pro [K14232]
- LJPFL01_t075: tRNA-Pro [K14232]
- LJPFL01_t034: tRNA-Ser [K14233]
- LJPFL01_t035: tRNA-Ser [K14233]
- LJPFL01_t036: tRNA-Ser [K14233]
- LJPFL01_t044: tRNA-Ser [K14233]
- LJPFL01_t062: tRNA-Ser [K14233]
- LJPFL01_t003: tRNA-Thr [K14234]
- LJPFL01_t006: tRNA-Thr [K14234]
- LJPFL01_t020: tRNA-Thr [K14234]
- LJPFL01_t071: tRNA-Thr [K14234]
- LJPFL01_t079: tRNA-Trp [K14235]
- LJPFL01_t004: tRNA-Tyr [K14236]
- LJPFL01_t039: tRNA-Tyr [K14236]
- LJPFL01_t040: tRNA-Tyr [K14236]
- LJPFL01_t030: tRNA-Val [K14237]
- LJPFL01_t037: tRNA-Val [K14237]
- LJPFL01_t038: tRNA-Val [K14237]
- LJPFL01_t053: tRNA-Val [K14237]
- LJPFL01_t054: tRNA-Val [K14237]
- LJPFL01_t055: tRNA-Val [K14237]
- LJPFL01_t001: tRNA-Sec [K14238]

The pathway described above: Aminoacyl-tRNA biosynthesis - Lelliottia jeotgali
KEGG pathway lef00970
Class: Genetic Information Processing > Translation
